Clusters of the STRING functional association network
Organism: Ophiocordyceps sp. camponotileonardi
Each line gives the genes, then the name.

CP532_6069 (UBIQUITIN_CONJUGAT_2 domain-containing protein); CP532_6450 (Uncharacterized protein); CP532_2428 (RING-type domain-containing protein); CP532_4757 (Uncharacterized protein); CP532_6335 (Uncharacterized protein); CP532_4513 (UBIQUITIN_CONJUGAT_2 domain-containing protein); CP532_2348 (UBIQUITIN_CONJUGAT_2 domain-containing protein); CP532_0243 (E3 ubiquitin-protein ligase); CP532_1124 (UBIQUITIN_CONJUGAT_2 domain-containing protein); CP532_2672 (UBIQUITIN_CONJUGAT_2 domain-containing protein); CP532_0727 (UBIQUITIN_CONJUGAT_2 domain-containing protein); CP532_5039 (UBIQUITIN_CONJUGAT_2 domain-containing protein); CP532_4912 (UBIQUITIN_CONJUGAT_2 domain-containing protein); CP532_0839 (ANK_REP_REGION domain-containing protein); CP532_5049 (UBIQUITIN_CONJUGAT_2 domain-containing protein); CP532_3515 (UBIQUITIN_CONJUGAT_2 domain-containing protein); CP532_1423 (Uncharacterized protein); CP532_4628 (Uncharacterized protein); CP532_5630 (OTU domain-containing protein); CP532_2495 (UBIQUITIN_CONJUGAT_2 domain-containing protein); CP532_3002 (HECT domain-containing protein); CP532_2537 (Uncharacterized protein); CP532_5657 (AN1-type domain-containing protein); CP532_1352 (Uncharacterized protein); CP532_0290 (UBIQUITIN_CONJUGAT_2 domain-containing protein); CP532_4097 (Uncharacterized protein) -> Mixed, incl. Ubiquitin conjugating enzyme activity, and Free ubiquitin chain polymerization
CP532_6069 (UBIQUITIN_CONJUGAT_2 domain-containing protein); CP532_4757 (Uncharacterized protein); CP532_4513 (UBIQUITIN_CONJUGAT_2 domain-containing protein); CP532_2348 (UBIQUITIN_CONJUGAT_2 domain-containing protein); CP532_0243 (E3 ubiquitin-protein ligase); CP532_2672 (UBIQUITIN_CONJUGAT_2 domain-containing protein); CP532_4912 (UBIQUITIN_CONJUGAT_2 domain-containing protein); CP532_0839 (ANK_REP_REGION domain-containing protein); CP532_5049 (UBIQUITIN_CONJUGAT_2 domain-containing protein); CP532_3515 (UBIQUITIN_CONJUGAT_2 domain-containing protein); CP532_1423 (Uncharacterized protein); CP532_4628 (Uncharacterized protein); CP532_2495 (UBIQUITIN_CONJUGAT_2 domain-containing protein); CP532_3002 (HECT domain-containing protein); CP532_2537 (Uncharacterized protein); CP532_5657 (AN1-type domain-containing protein); CP532_0290 (UBIQUITIN_CONJUGAT_2 domain-containing protein); CP532_4097 (Uncharacterized protein) -> Ubiquitin conjugating enzyme activity, and AN1-like Zinc finger
CP532_6069 (UBIQUITIN_CONJUGAT_2 domain-containing protein); CP532_4513 (UBIQUITIN_CONJUGAT_2 domain-containing protein); CP532_2348 (UBIQUITIN_CONJUGAT_2 domain-containing protein); CP532_2672 (UBIQUITIN_CONJUGAT_2 domain-containing protein); CP532_4912 (UBIQUITIN_CONJUGAT_2 domain-containing protein); CP532_5049 (UBIQUITIN_CONJUGAT_2 domain-containing protein); CP532_3515 (UBIQUITIN_CONJUGAT_2 domain-containing protein); CP532_4628 (Uncharacterized protein); CP532_2495 (UBIQUITIN_CONJUGAT_2 domain-containing protein); CP532_0290 (UBIQUITIN_CONJUGAT_2 domain-containing protein) -> Ubiquitin conjugating enzyme activity
CP532_6069 (UBIQUITIN_CONJUGAT_2 domain-containing protein); CP532_4513 (UBIQUITIN_CONJUGAT_2 domain-containing protein); CP532_2348 (UBIQUITIN_CONJUGAT_2 domain-containing protein); CP532_4628 (Uncharacterized protein); CP532_0290 (UBIQUITIN_CONJUGAT_2 domain-containing protein) -> Ubiquitin conjugating enzyme activity
CP532_4757 (Uncharacterized protein); CP532_0243 (E3 ubiquitin-protein ligase); CP532_0839 (ANK_REP_REGION domain-containing protein); CP532_1423 (Uncharacterized protein); CP532_3002 (HECT domain-containing protein); CP532_2537 (Uncharacterized protein); CP532_5657 (AN1-type domain-containing protein); CP532_4097 (Uncharacterized protein) -> Mixed, incl. Synthesis of active ubiquitin: roles of E1 and E2 enzymes, and AN1-like Zinc finger
CP532_6450 (Uncharacterized protein); CP532_6335 (Uncharacterized protein); CP532_1124 (UBIQUITIN_CONJUGAT_2 domain-containing protein); CP532_5039 (UBIQUITIN_CONJUGAT_2 domain-containing protein); CP532_1352 (Uncharacterized protein) -> Free ubiquitin chain polymerization, and HIRAN domain
CP532_4616 (Ubiquitin-activating enzyme E1-like); CP532_3719 (ULP_PROTEASE domain-containing protein); CP532_0119 (UBIQUITIN_CONJUGAT_2 domain-containing protein); CP532_0218 (ThiF domain-containing protein); CP532_4881 (Ubiquitin-like domain-containing protein); CP532_4339 (ULP_PROTEASE domain-containing protein) -> Processing and activation of SUMO
CP532_6283 (Uncharacterized protein); CP532_5374 (F-box domain-containing protein); CP532_3211 (Uncharacterized protein); CP532_5954 (BTB domain-containing protein); CP532_1340 (Uncharacterized protein); CP532_5568 (FHA domain-containing protein); CP532_5856 (Uncharacterized protein); CP532_1770 (Uncharacterized protein) -> Nonhomologous End-Joining (NHEJ), and Regulator of chromosome condensation, RCC1
CP532_7043 (E3 ubiquitin protein ligase); CP532_2557 (Uncharacterized protein); CP532_6449 (Uncharacterized protein); CP532_4413 (Uncharacterized protein); CP532_6076 (Usp domain-containing protein); CP532_4134 (UBIQUITIN_CONJUGAT_2 domain-containing protein) -> Mixed, incl. Histone monoubiquitination, and UspA
CP532_2933 (PCI domain-containing protein); CP532_0855 (CULLIN_2 domain-containing protein); CP532_6344 (Defective in cullin neddylation protein); CP532_4226 (PCI domain-containing protein); CP532_2747 (F-box domain-containing protein); CP532_3630 (Uncharacterized protein); CP532_1466 (Uncharacterized protein); CP532_4840 (Uncharacterized protein); CP532_6070 (MPN domain-containing protein); CP532_6881 (PCI domain-containing protein); CP532_2844 (Skp1_POZ domain-containing protein); CP532_0265 (E2_bind domain-containing protein); CP532_1268 (NEDD8-activating enzyme E1 regulatory subunit); CP532_6478 (F-box domain-containing protein); CP532_0483 (TIP120 domain-containing protein); CP532_0101 (Rieske domain-containing protein); CP532_1330 (PCI domain-containing protein); CP532_1857 (Uncharacterized protein); CP532_1050 (Uncharacterized protein); CP532_4168 (Uncharacterized protein); CP532_5933 (MPN domain-containing protein); CP532_5922 (F-box domain-containing protein); CP532_1799 (Uncharacterized protein); CP532_1308 (RING-type domain-containing protein); CP532_0622 (Uncharacterized protein); CP532_5635 (Uncharacterized protein); CP532_2473 (Uncharacterized protein); CP532_1803 (WD_REPEATS_REGION domain-containing protein); CP532_6186 (Uncharacterized protein); CP532_0354 (Uncharacterized protein); CP532_6591 (UBIQUITIN_CONJUGAT_2 domain-containing protein); CP532_5826 (WD_REPEATS_REGION domain-containing protein); CP532_6144 (WD_REPEATS_REGION domain-containing protein) -> Neddylation, and COP9 signalosome
CP532_2933 (PCI domain-containing protein); CP532_4226 (PCI domain-containing protein); CP532_1466 (Uncharacterized protein); CP532_6070 (MPN domain-containing protein); CP532_6881 (PCI domain-containing protein); CP532_0101 (Rieske domain-containing protein); CP532_1330 (PCI domain-containing protein); CP532_5933 (MPN domain-containing protein); CP532_1799 (Uncharacterized protein); CP532_1803 (WD_REPEATS_REGION domain-containing protein); CP532_6186 (Uncharacterized protein); CP532_0354 (Uncharacterized protein); CP532_5826 (WD_REPEATS_REGION domain-containing protein); CP532_6144 (WD_REPEATS_REGION domain-containing protein) -> COP9 signalosome, and Cul4-RING E3 ubiquitin ligase complex
CP532_2933 (PCI domain-containing protein); CP532_6070 (MPN domain-containing protein); CP532_6881 (PCI domain-containing protein); CP532_1330 (PCI domain-containing protein); CP532_5933 (MPN domain-containing protein); CP532_1799 (Uncharacterized protein) -> COP9 signalosome
CP532_0855 (CULLIN_2 domain-containing protein); CP532_6344 (Defective in cullin neddylation protein); CP532_3630 (Uncharacterized protein); CP532_4840 (Uncharacterized protein); CP532_0265 (E2_bind domain-containing protein); CP532_1268 (NEDD8-activating enzyme E1 regulatory subunit); CP532_6478 (F-box domain-containing protein); CP532_0483 (TIP120 domain-containing protein); CP532_1857 (Uncharacterized protein); CP532_4168 (Uncharacterized protein); CP532_5922 (F-box domain-containing protein); CP532_1308 (RING-type domain-containing protein); CP532_0622 (Uncharacterized protein); CP532_5635 (Uncharacterized protein); CP532_6591 (UBIQUITIN_CONJUGAT_2 domain-containing protein) -> SCF-dependent proteasomal ubiquitin-dependent protein catabolic process, and Protein neddylation
CP532_0855 (CULLIN_2 domain-containing protein); CP532_3630 (Uncharacterized protein); CP532_4840 (Uncharacterized protein); CP532_6478 (F-box domain-containing protein); CP532_0483 (TIP120 domain-containing protein); CP532_1857 (Uncharacterized protein); CP532_4168 (Uncharacterized protein); CP532_1308 (RING-type domain-containing protein); CP532_0622 (Uncharacterized protein); CP532_5635 (Uncharacterized protein) -> SCF ubiquitin ligase complex, and Cullin family protein binding
CP532_0855 (CULLIN_2 domain-containing protein); CP532_4840 (Uncharacterized protein); CP532_1857 (Uncharacterized protein); CP532_4168 (Uncharacterized protein); CP532_1308 (RING-type domain-containing protein) -> Nuclear SCF ubiquitin ligase complex, and Cullin family protein binding
CP532_6344 (Defective in cullin neddylation protein); CP532_0265 (E2_bind domain-containing protein); CP532_1268 (NEDD8-activating enzyme E1 regulatory subunit); CP532_5922 (F-box domain-containing protein); CP532_6591 (UBIQUITIN_CONJUGAT_2 domain-containing protein) -> Protein neddylation
CP532_4816 (Uncharacterized protein); CP532_0031 (Phosphatase tensin-type domain-containing protein); CP532_2577 (Ubiquitinyl hydrolase 1); CP532_3121 (Uncharacterized protein); CP532_3870 (BAH domain-containing protein); CP532_2719 (Uncharacterized protein); CP532_3262 (USP domain-containing protein); CP532_4198 (Uncharacterized protein); CP532_0491 (GH16 domain-containing protein); CP532_4205 (GH16 domain-containing protein); CP532_1725 (Uncharacterized protein) -> Mixed, incl. Ubiquitin specific protease, conserved site, and Glycosyl hydrolases family 16
CP532_2577 (Ubiquitinyl hydrolase 1); CP532_3121 (Uncharacterized protein); CP532_3870 (BAH domain-containing protein); CP532_3262 (USP domain-containing protein); CP532_1725 (Uncharacterized protein) -> Ubiquitin specific protease, conserved site, and C-5 cytosine methyltransferase
CP532_3712 (PCI domain-containing protein); CP532_2848 (PCI domain-containing protein); CP532_4609 (ANK_REP_REGION domain-containing protein); CP532_4394 (VWFA domain-containing protein); CP532_4752 (Proteasome subunit beta); CP532_5339 (Uncharacterized protein); CP532_5186 (PDZ domain-containing protein); CP532_6401 (Uncharacterized protein); CP532_1241 (ANK_REP_REGION domain-containing protein); CP532_0253 (Pr_beta_C domain-containing protein); CP532_0145 (ANK_REP_REGION domain-containing protein); CP532_2324 (AAA domain-containing protein); CP532_6958 (Uncharacterized protein); CP532_1227 (Proteasome subunit alpha type); CP532_4528 (TYR_PHOSPHATASE_2 domain-containing protein); CP532_0719 (Uncharacterized protein); CP532_2071 (PCI domain-containing protein); CP532_3721 (Proteasome subunit beta); CP532_2890 (ANK_REP_REGION domain-containing protein); CP532_4770 (AAA domain-containing protein); CP532_2390 (AAA domain-containing protein); CP532_4736 (26S proteasome regulatory subunit RPN2); CP532_3168 (AAA domain-containing protein); CP532_3366 (ANK_REP_REGION domain-containing protein); CP532_0785 (DSPc domain-containing protein); CP532_2339 (DSPc domain-containing protein); CP532_1439 (Uncharacterized protein); CP532_1887 (Proteasome subunit alpha type); CP532_6462 (Ubiquitin carboxyl-terminal hydrolase); CP532_3887 (AAA domain-containing protein); CP532_6028 (PCI domain-containing protein); CP532_0461 (Uncharacterized protein); CP532_1032 (Proteasome endopeptidase complex); CP532_0010 (Uncharacterized protein); CP532_0365 (Putative heat-labile enterotoxin); CP532_2804 (AAA domain-containing protein); CP532_1437 (MPN domain-containing protein); CP532_5388 (Ubiquitin carboxyl-terminal hydrolase); CP532_4291 (Proteasome endopeptidase complex); CP532_5104 (PCI domain-containing protein); CP532_3398 (Proteasome subunit beta); CP532_3449 (Proteasome endopeptidase complex); CP532_2820 (DUF862 domain-containing protein); CP532_0676 (Ubiquitin carboxyl-terminal hydrolase); CP532_4031 (Uncharacterized protein); CP532_4215 (Proteasome subunit beta); CP532_2225 (Uncharacterized protein); CP532_0561 (Proteasome endopeptidase complex); CP532_7018 (26S proteasome regulatory subunit RPN1); CP532_0362 (Uncharacterized protein); CP532_0330 (Proteasome subunit alpha type); CP532_6565 (MPN domain-containing protein); CP532_2240 (PCI domain-containing protein); CP532_4085 (Proteasome subunit beta) -> Proteasome complex, and Proteasome regulatory particle assembly
CP532_3712 (PCI domain-containing protein); CP532_2848 (PCI domain-containing protein); CP532_4394 (VWFA domain-containing protein); CP532_4752 (Proteasome subunit beta); CP532_5339 (Uncharacterized protein); CP532_5186 (PDZ domain-containing protein); CP532_6401 (Uncharacterized protein); CP532_1241 (ANK_REP_REGION domain-containing protein); CP532_0253 (Pr_beta_C domain-containing protein); CP532_2324 (AAA domain-containing protein); CP532_6958 (Uncharacterized protein); CP532_1227 (Proteasome subunit alpha type); CP532_4528 (TYR_PHOSPHATASE_2 domain-containing protein); CP532_2071 (PCI domain-containing protein); CP532_3721 (Proteasome subunit beta); CP532_4770 (AAA domain-containing protein); CP532_2390 (AAA domain-containing protein); CP532_4736 (26S proteasome regulatory subunit RPN2); CP532_3168 (AAA domain-containing protein); CP532_0785 (DSPc domain-containing protein); CP532_2339 (DSPc domain-containing protein); CP532_1439 (Uncharacterized protein); CP532_1887 (Proteasome subunit alpha type); CP532_6462 (Ubiquitin carboxyl-terminal hydrolase); CP532_3887 (AAA domain-containing protein); CP532_6028 (PCI domain-containing protein); CP532_0461 (Uncharacterized protein); CP532_1032 (Proteasome endopeptidase complex); CP532_0010 (Uncharacterized protein); CP532_0365 (Putative heat-labile enterotoxin); CP532_2804 (AAA domain-containing protein); CP532_1437 (MPN domain-containing protein); CP532_5388 (Ubiquitin carboxyl-terminal hydrolase); CP532_4291 (Proteasome endopeptidase complex); CP532_5104 (PCI domain-containing protein); CP532_3398 (Proteasome subunit beta); CP532_3449 (Proteasome endopeptidase complex); CP532_0676 (Ubiquitin carboxyl-terminal hydrolase); CP532_4031 (Uncharacterized protein); CP532_4215 (Proteasome subunit beta); CP532_2225 (Uncharacterized protein); CP532_0561 (Proteasome endopeptidase complex); CP532_7018 (26S proteasome regulatory subunit RPN1); CP532_0362 (Uncharacterized protein); CP532_0330 (Proteasome subunit alpha type); CP532_6565 (MPN domain-containing protein); CP532_2240 (PCI domain-containing protein); CP532_4085 (Proteasome subunit beta) -> Proteasome complex
CP532_3712 (PCI domain-containing protein); CP532_2848 (PCI domain-containing protein); CP532_4394 (VWFA domain-containing protein); CP532_4752 (Proteasome subunit beta); CP532_5339 (Uncharacterized protein); CP532_6401 (Uncharacterized protein); CP532_0253 (Pr_beta_C domain-containing protein); CP532_2324 (AAA domain-containing protein); CP532_6958 (Uncharacterized protein); CP532_1227 (Proteasome subunit alpha type); CP532_4528 (TYR_PHOSPHATASE_2 domain-containing protein); CP532_2071 (PCI domain-containing protein); CP532_3721 (Proteasome subunit beta); CP532_4770 (AAA domain-containing protein); CP532_2390 (AAA domain-containing protein); CP532_4736 (26S proteasome regulatory subunit RPN2); CP532_3168 (AAA domain-containing protein); CP532_0785 (DSPc domain-containing protein); CP532_2339 (DSPc domain-containing protein); CP532_1439 (Uncharacterized protein); CP532_1887 (Proteasome subunit alpha type); CP532_6462 (Ubiquitin carboxyl-terminal hydrolase); CP532_3887 (AAA domain-containing protein); CP532_6028 (PCI domain-containing protein); CP532_1032 (Proteasome endopeptidase complex); CP532_0010 (Uncharacterized protein); CP532_0365 (Putative heat-labile enterotoxin); CP532_2804 (AAA domain-containing protein); CP532_1437 (MPN domain-containing protein); CP532_5388 (Ubiquitin carboxyl-terminal hydrolase); CP532_4291 (Proteasome endopeptidase complex); CP532_5104 (PCI domain-containing protein); CP532_3398 (Proteasome subunit beta); CP532_3449 (Proteasome endopeptidase complex); CP532_0676 (Ubiquitin carboxyl-terminal hydrolase); CP532_4215 (Proteasome subunit beta); CP532_2225 (Uncharacterized protein); CP532_0561 (Proteasome endopeptidase complex); CP532_7018 (26S proteasome regulatory subunit RPN1); CP532_0330 (Proteasome subunit alpha type); CP532_6565 (MPN domain-containing protein); CP532_2240 (PCI domain-containing protein); CP532_4085 (Proteasome subunit beta) -> Proteasome complex
CP532_3712 (PCI domain-containing protein); CP532_2848 (PCI domain-containing protein); CP532_4394 (VWFA domain-containing protein); CP532_4752 (Proteasome subunit beta); CP532_6401 (Uncharacterized protein); CP532_0253 (Pr_beta_C domain-containing protein); CP532_2324 (AAA domain-containing protein); CP532_6958 (Uncharacterized protein); CP532_1227 (Proteasome subunit alpha type); CP532_4528 (TYR_PHOSPHATASE_2 domain-containing protein); CP532_2071 (PCI domain-containing protein); CP532_3721 (Proteasome subunit beta); CP532_4770 (AAA domain-containing protein); CP532_2390 (AAA domain-containing protein); CP532_4736 (26S proteasome regulatory subunit RPN2); CP532_3168 (AAA domain-containing protein); CP532_1439 (Uncharacterized protein); CP532_1887 (Proteasome subunit alpha type); CP532_6462 (Ubiquitin carboxyl-terminal hydrolase); CP532_3887 (AAA domain-containing protein); CP532_6028 (PCI domain-containing protein); CP532_1032 (Proteasome endopeptidase complex); CP532_0010 (Uncharacterized protein); CP532_2804 (AAA domain-containing protein); CP532_1437 (MPN domain-containing protein); CP532_5388 (Ubiquitin carboxyl-terminal hydrolase); CP532_4291 (Proteasome endopeptidase complex); CP532_5104 (PCI domain-containing protein); CP532_3398 (Proteasome subunit beta); CP532_3449 (Proteasome endopeptidase complex); CP532_4215 (Proteasome subunit beta); CP532_2225 (Uncharacterized protein); CP532_0561 (Proteasome endopeptidase complex); CP532_7018 (26S proteasome regulatory subunit RPN1); CP532_0330 (Proteasome subunit alpha type); CP532_6565 (MPN domain-containing protein); CP532_2240 (PCI domain-containing protein); CP532_4085 (Proteasome subunit beta) -> Proteasome complex
CP532_3712 (PCI domain-containing protein); CP532_2848 (PCI domain-containing protein); CP532_4394 (VWFA domain-containing protein); CP532_4752 (Proteasome subunit beta); CP532_6401 (Uncharacterized protein); CP532_0253 (Pr_beta_C domain-containing protein); CP532_2324 (AAA domain-containing protein); CP532_6958 (Uncharacterized protein); CP532_1227 (Proteasome subunit alpha type); CP532_2071 (PCI domain-containing protein); CP532_3721 (Proteasome subunit beta); CP532_4770 (AAA domain-containing protein); CP532_2390 (AAA domain-containing protein); CP532_4736 (26S proteasome regulatory subunit RPN2); CP532_3168 (AAA domain-containing protein); CP532_1439 (Uncharacterized protein); CP532_1887 (Proteasome subunit alpha type); CP532_6462 (Ubiquitin carboxyl-terminal hydrolase); CP532_3887 (AAA domain-containing protein); CP532_6028 (PCI domain-containing protein); CP532_1032 (Proteasome endopeptidase complex); CP532_2804 (AAA domain-containing protein); CP532_1437 (MPN domain-containing protein); CP532_4291 (Proteasome endopeptidase complex); CP532_5104 (PCI domain-containing protein); CP532_3449 (Proteasome endopeptidase complex); CP532_4215 (Proteasome subunit beta); CP532_0561 (Proteasome endopeptidase complex); CP532_7018 (26S proteasome regulatory subunit RPN1); CP532_0330 (Proteasome subunit alpha type); CP532_6565 (MPN domain-containing protein); CP532_2240 (PCI domain-containing protein); CP532_4085 (Proteasome subunit beta) -> Proteasome complex
CP532_2848 (PCI domain-containing protein); CP532_4394 (VWFA domain-containing protein); CP532_4752 (Proteasome subunit beta); CP532_6401 (Uncharacterized protein); CP532_0253 (Pr_beta_C domain-containing protein); CP532_2324 (AAA domain-containing protein); CP532_1227 (Proteasome subunit alpha type); CP532_2071 (PCI domain-containing protein); CP532_3721 (Proteasome subunit beta); CP532_4770 (AAA domain-containing protein); CP532_2390 (AAA domain-containing protein); CP532_4736 (26S proteasome regulatory subunit RPN2); CP532_3168 (AAA domain-containing protein); CP532_1887 (Proteasome subunit alpha type); CP532_6462 (Ubiquitin carboxyl-terminal hydrolase); CP532_3887 (AAA domain-containing protein); CP532_6028 (PCI domain-containing protein); CP532_1032 (Proteasome endopeptidase complex); CP532_2804 (AAA domain-containing protein); CP532_4291 (Proteasome endopeptidase complex); CP532_5104 (PCI domain-containing protein); CP532_3449 (Proteasome endopeptidase complex); CP532_4215 (Proteasome subunit beta); CP532_0561 (Proteasome endopeptidase complex); CP532_7018 (26S proteasome regulatory subunit RPN1); CP532_0330 (Proteasome subunit alpha type); CP532_6565 (MPN domain-containing protein); CP532_4085 (Proteasome subunit beta) -> Proteasome complex
CP532_2848 (PCI domain-containing protein); CP532_4394 (VWFA domain-containing protein); CP532_2324 (AAA domain-containing protein); CP532_1227 (Proteasome subunit alpha type); CP532_2071 (PCI domain-containing protein); CP532_4770 (AAA domain-containing protein); CP532_2390 (AAA domain-containing protein); CP532_3168 (AAA domain-containing protein); CP532_3887 (AAA domain-containing protein); CP532_6028 (PCI domain-containing protein); CP532_2804 (AAA domain-containing protein); CP532_5104 (PCI domain-containing protein); CP532_7018 (26S proteasome regulatory subunit RPN1); CP532_6565 (MPN domain-containing protein) -> Proteasome accessory complex
CP532_4394 (VWFA domain-containing protein); CP532_2071 (PCI domain-containing protein); CP532_3887 (AAA domain-containing protein); CP532_2804 (AAA domain-containing protein); CP532_5104 (PCI domain-containing protein); CP532_6565 (MPN domain-containing protein) -> Proteasome accessory complex
CP532_4752 (Proteasome subunit beta); CP532_6401 (Uncharacterized protein); CP532_0253 (Pr_beta_C domain-containing protein); CP532_3721 (Proteasome subunit beta); CP532_1887 (Proteasome subunit alpha type); CP532_1032 (Proteasome endopeptidase complex); CP532_4291 (Proteasome endopeptidase complex); CP532_3449 (Proteasome endopeptidase complex); CP532_4215 (Proteasome subunit beta); CP532_0561 (Proteasome endopeptidase complex); CP532_0330 (Proteasome subunit alpha type); CP532_4085 (Proteasome subunit beta) -> Proteasome subunit
CP532_4752 (Proteasome subunit beta); CP532_6401 (Uncharacterized protein); CP532_0253 (Pr_beta_C domain-containing protein); CP532_3721 (Proteasome subunit beta); CP532_3449 (Proteasome endopeptidase complex); CP532_4215 (Proteasome subunit beta); CP532_4085 (Proteasome subunit beta) -> Proteasome B-type subunit
CP532_1887 (Proteasome subunit alpha type); CP532_1032 (Proteasome endopeptidase complex); CP532_4291 (Proteasome endopeptidase complex); CP532_0561 (Proteasome endopeptidase complex); CP532_0330 (Proteasome subunit alpha type) -> Proteasome alpha-type subunit
CP532_3018 (Uncharacterized protein); CP532_3048 (Uncharacterized protein); CP532_3035 (Glycerol-3-phosphate dehydrogenase); CP532_6463 (Uncharacterized protein); CP532_5324 (Uncharacterized protein) -> Alditol phosphate metabolic process, and Aquaporin-like
CP532_4824 (Uncharacterized protein); CP532_5206 (UAS domain-containing protein); CP532_1059 (AZUL domain-containing protein); CP532_7042 (Uncharacterized protein); CP532_2413 (Uncharacterized protein); CP532_4769 (MPN domain-containing protein); CP532_4575 (Uncharacterized protein); CP532_4946 (AAA domain-containing protein); CP532_3081 (Uncharacterized protein); CP532_3469 (TGc domain-containing protein); CP532_0009 (RING-type domain-containing protein); CP532_1943 (Uncharacterized protein); CP532_4711 (AAA domain-containing protein); CP532_3576 (Uncharacterized protein); CP532_6596 (PRKCSH domain-containing protein); CP532_3399 (Uncharacterized protein); CP532_1068 (Derlin); CP532_4029 (UBX domain-containing protein); CP532_0673 (RING-type domain-containing protein); CP532_3960 (Uncharacterized protein); CP532_1306 (Derlin); CP532_3388 (TUG-UBL1 domain-containing protein); CP532_6156 (UBX domain-containing protein); CP532_2275 (Uncharacterized protein) -> ERAD pathway, and UBX domain
